L-methionine biosynthesis via de novo pathway in Caldicellulosiruptor acetigenus I77R1B

Class: Amino-acid biosynthesis. Proteins placed by automatic annotation (unreviewed entries).

Sub-pathway: L-homoserine from L-aspartate
Step 1 of 3: aspartate kinase (EC 2.7.2.4). Genes: Calkr_0742 (E4S3W8), Calkr_1114 (E4S679)
  L-aspartate + ATP = 4-phospho-L-aspartate + ADP [RHEA:23776]
Step 2 of 3: aspartate-semialdehyde dehydrogenase (EC 1.2.1.11). Genes: asd (Calkr_1117, E4S6L0)
  L-aspartate 4-semialdehyde + phosphate + NADP(+) = 4-phospho-L-aspartate + NADPH + H(+) [RHEA:24284]
Step 3 of 3: homoserine dehydrogenase (EC 1.1.1.3). Genes: Calkr_0744 (E4S3X0)
  L-homoserine + NADP(+) = L-aspartate 4-semialdehyde + NADPH + H(+) [RHEA:15761]

Sub-pathway: O-acetyl-L-homoserine from L-homoserine
Step 1 of 1: homoserine O-acetyltransferase (EC 2.3.1.31). Genes: metXA (Calkr_1106, E4S671)
  L-homoserine + acetyl-CoA = O-acetyl-L-homoserine + CoA [RHEA:13701]

Not placed at a step:
Other members. Genes: Calkr_2186 (E4S691)
